Type IVB secretion/DNA transfer system in Pontibacillus chungwhensis HN14

Genome GCF_030166655.1 (Bacilli); 1 of 7 orthologous groups present.

- DotG, Type IVB secretion/DNA transfer system protein DotG/IcmE, contains pentapeptide repeats (COG1357): QNI29_RS13010 (WP_231416936.1, 302 aa)
Not found in this genome: DotC (COG6034), DotD (COG6035), DotE (COG6036), DotF (COG6037), DotH (COG6038), DotN (COG6039)
